Betaine biosynthesis via choline pathway in Setophaga kirtlandii

Class: Amine and polyamine biosynthesis. Proteins placed by automatic annotation (unreviewed entries).

Sub-pathway: betaine aldehyde from choline (cytochrome c reductase route)
Step 1 of 1: choline dehydrogenase (EC 1.1.99.1). Genes: Chdh (SETKIR_R10478, A0A7L0R6B0)
  choline + A = betaine aldehyde + AH2 [RHEA:17433]
